Ubiquitin mediated proteolysis - Hyaena hyaena (striped hyena)
KEGG pathway hhv04120
Organism: Hyaena hyaena (striped hyena) (Eukaryotes > Animals > Mammals > Carnivora)
Projected from a reference pathway through KEGG orthologs, so not all of it need apply to this organism.
Class: Genetic Information Processing > Folding, sorting and degradation

Protein ubiquitination plays an important role in eukaryotic cellular processes. It mainly functions as a signal for 26S proteasome dependent protein degradation. The addition of ubiquitin to proteins being degraded is performed by a reaction cascade consisting of three enzymes, named E1 (ubiquitin activating enzyme), E2 (ubiquitin conjugating enzyme), and E3 (ubiquitin ligase). Each E3 has specificity to its substrate, or proteins to be targeted by ubiquitination. Many E3s are discovered in eukaryotes and they are classified into four types: HECT type, U-box type, single RING-finger type, and multi-subunit RING-finger type. Multi-subunit RING-finger E3s are exemplified by cullin-Rbx E3s and APC/C. They consist of a RING-finger-containing subunit (RBX1 or RBX2) that functions to bind E2s, a scaffold-like cullin molecule, adaptor proteins, and a target recognizing subunit that binds substrates.

Genes:
* 120219677: LOW QUALITY PROTEIN: baculoviral IAP repeat-containing protein 3-like [K16060]
* BIRC2 (120219681): baculoviral IAP repeat-containing protein 2 [K16060]
* NEDD4 (120219708): E3 ubiquitin-protein ligase NEDD4 isoform X1 [K10591; EC 2.3.2.26]
* UBA1 (120219875): ubiquitin-like modifier-activating enzyme 1 [K03178; EC 6.2.1.45]
* DET1 (120220233): DET1 homolog isoform X1 [K10571]
* PIAS3 (120220718): E3 SUMO-protein ligase PIAS3 isoform X1 [K16064; EC 2.3.2.-]
* CDC23 (120220759): cell division cycle protein 23 homolog [K03355]
* HERC3 (120221175): probable E3 ubiquitin-protein ligase HERC3 isoform X1 [K10614; EC 2.3.2.26]
* UBE3A (120221315): ubiquitin-protein ligase E3A isoform X1 [K10587; EC 2.3.2.26]
* UBE2Q1 (120221537): ubiquitin-conjugating enzyme E2 Q1 [K10582; EC 2.3.2.23]
* 120221591: ubiquitin-40S ribosomal protein S27a-like [K02977]
* PIAS1 (120221776): E3 SUMO-protein ligase PIAS1 isoform X1 [K04706; EC 2.3.2.-]
* HERC1 (120222120): probable E3 ubiquitin-protein ligase HERC1 isoform X1 [K10594; EC 2.3.2.26]
* UBE2A (120222141): ubiquitin-conjugating enzyme E2 A [K10573; EC 2.3.2.23]
* UBA6 (120222185): ubiquitin-like modifier-activating enzyme 6 [K10699; EC 6.2.1.45]
* HERC2 (120222421): E3 ubiquitin-protein ligase HERC2 [K10595; EC 2.3.2.26]
* ANAPC2 (120222773): anaphase-promoting complex subunit 2 [K03349]
* UBE2D3 (120222814): ubiquitin-conjugating enzyme E2 D3 [K06689; EC 2.3.2.23]
* HUWE1 (120222966): E3 ubiquitin-protein ligase HUWE1 isoform X1 [K10592; EC 2.3.2.26]
* KLHL9 (120223244): kelch-like protein 9 [K10447]
* CUL4B (120223382): cullin-4B isoform X1 [K10609]
* CDC16 (120223462): cell division cycle protein 16 homolog isoform X1 [K03353]
* WWP2 (120223954): NEDD4-like E3 ubiquitin-protein ligase WWP2 isoform X1 [K05630; EC 2.3.2.26]
* 120224235: ubiquitin-conjugating enzyme E2 L3-like [K04552; EC 2.3.2.23]
* UBE2QL1 (120224486): ubiquitin-conjugating enzyme E2Q-like protein 1 [K10582; EC 2.3.2.23]
* CUL5 (120224569): LOW QUALITY PROTEIN: cullin-5 [K10612]
* WWP1 (120225202): NEDD4-like E3 ubiquitin-protein ligase WWP1 isoform X1 [K05633; EC 2.3.2.26]
* 120225503: polyubiquitin [K04551]
* 120225599: RING finger protein 37 isoform X1 [K10600; EC 2.3.2.27]
* 120226056: ubiquitin-40S ribosomal protein S27a-like [K02977]
* BRCA1 (120226086): breast cancer type 1 susceptibility protein isoform X1 [K10605; EC 2.3.2.27]
* ANAPC10 (120226714): anaphase-promoting complex subunit 10 [K03357]
* UBE2M (120227096): NEDD8-conjugating enzyme Ubc12 [K10579; EC 2.3.2.34]
* UBE2D1 (120227147): ubiquitin-conjugating enzyme E2 D1 isoform X1 [K06689; EC 2.3.2.23]
* 120227820: ubiquitin-conjugating enzyme E2 N-like [K10580; EC 2.3.2.23]
* SMURF1 (120227976): E3 ubiquitin-protein ligase SMURF1 isoform X1 [K04678; EC 2.3.2.26]
* UBE2O (120228096): (E3-independent) E2 ubiquitin-conjugating enzyme isoform X1 [K10581; EC 2.3.2.24]
* ANAPC11 (120228206): anaphase-promoting complex subunit 11 [K03358]
* UBE3B (120228253): ubiquitin-protein ligase E3B isoform X1 [K10588; EC 2.3.2.26]
* SOCS3 (120228297): suppressor of cytokine signaling 3 [K04696]
* CUL4A (120228328): cullin-4A [K10609]
* DDB2 (120228475): DNA damage-binding protein 2 isoform X1 [K10140]
* 120228705: ubiquitin [K04551]
* UBE2Z (120228995): ubiquitin-conjugating enzyme E2 Z [K10585; EC 2.3.2.23]
* UBA7 (120229361): ubiquitin-like modifier-activating enzyme 7 isoform X1 [K10698; EC 6.2.1.45]
* UBA52 (120229369): ubiquitin-60S ribosomal protein L40 [K02927]
* UBE2F (120229506): NEDD8-conjugating enzyme UBE2F isoform X1 [K10687; EC 2.3.2.34]
* PIAS2 (120229724): E3 SUMO-protein ligase PIAS2 isoform X1 [K16063; EC 2.3.2.-]
* UBE4A (120229980): ubiquitin conjugation factor E4 A [K10596; EC 2.3.2.27]
* CBL (120229982): E3 ubiquitin-protein ligase CBL isoform X1 [K04707; EC 2.3.2.27]
* NEDD4L (120230765): E3 ubiquitin-protein ligase NEDD4-like isoform X1 [K13305; EC 2.3.2.26]
* RCHY1 (120231071): RING finger and CHY zinc finger domain-containing protein 1 isoform X1 [K10144; EC 2.3.2.27]
* CUL7 (120231231): cullin-7 [K10613]
* VHL (120231340): von Hippel-Lindau disease tumor suppressor [K03871]
* ANAPC1 (120231585): anaphase-promoting complex subunit 1 [K03348]
* UBA2 (120231703): SUMO-activating enzyme subunit 2 [K10685; EC 6.2.1.45]
* UBE2J1 (120231887): ubiquitin-conjugating enzyme E2 J1 [K10578; EC 2.3.2.23]
* HERC4 (120232475): probable E3 ubiquitin-protein ligase HERC4 isoform X1 [K10615; EC 2.3.2.26]
* TRAF6 (120232555): TNF receptor-associated factor 6 [K03175; EC 2.3.2.27]
* UBE2U (120232621): ubiquitin-conjugating enzyme E2 U isoform X1 [K10584; EC 2.3.2.23]
* SOCS1 (120232701): suppressor of cytokine signaling 1 [K04694]
* UBR5 (120232869): E3 ubiquitin-protein ligase UBR5 isoform X1 [K10593; EC 2.3.2.26]
* 120232913: E3 ubiquitin-protein ligase SIAH1-like [K04506; EC 2.3.2.27]
* FBXO4 (120233061): F-box only protein 4 [K10291]
* MID1 (120233137): E3 ubiquitin-protein ligase Midline-1 isoform X1 [K08285; EC 2.3.2.27]
* FBXW7 (120233213): F-box/WD repeat-containing protein 7 isoform X1 [K10260]
* TRIP12 (120233344): E3 ubiquitin-protein ligase TRIP12 isoform X1 [K10590; EC 2.3.2.26]
* UBE4B (120233589): ubiquitin conjugation factor E4 B isoform X1 [K10597; EC 2.3.2.27]
* FBXO2 (120233595): F-box only protein 2 [K10099]
* FBXW11 (120234082): F-box/WD repeat-containing protein 11 isoform X1 [K03362]
* SMURF2 (120234211): E3 ubiquitin-protein ligase SMURF2 [K04678; EC 2.3.2.26]
* 120234269: LOW QUALITY PROTEIN: E3 ubiquitin-protein ligase Mdm2-like [K06643; EC 2.3.2.27]
* RBX1 (120234320): E3 ubiquitin-protein ligase RBX1 [K03868; EC 2.3.2.32]
* UBE2N (120234657): ubiquitin-conjugating enzyme E2 N [K10580; EC 2.3.2.23]
* 120234672: E3 ubiquitin-protein ligase RBX1-like [K03868; EC 2.3.2.32]
* ANAPC4 (120234706): anaphase-promoting complex subunit 4 isoform X1 [K03351]
* CUL3 (120234826): cullin-3 isoform X1 [K03869]
* BIRC7 (120234923): baculoviral IAP repeat-containing protein 7 [K16061]
* PML (120235727): protein PML isoform X1 [K10054; EC 2.3.2.-]
* UBE2Q2 (120235739): ubiquitin-conjugating enzyme E2 Q2 isoform X1 [K10582; EC 2.3.2.23]
* UBE2W (120235864): ubiquitin-conjugating enzyme E2 W isoform X1 [K10688; EC 2.3.2.23, 2.3.2.25]
* ELOC (120235868): elongin-C [K03872]
* CDC20 (120236058): cell division cycle protein 20 homolog [K03363]
* UBC (120236092): polyubiquitin-C [K08770]
* XIAP (120236173): E3 ubiquitin-protein ligase XIAP [K04725; EC 2.3.2.27]
* 120236232: ubiquitin-conjugating enzyme E2 N-like [K10580; EC 2.3.2.23]
* MGRN1 (120236455): E3 ubiquitin-protein ligase MGRN1 isoform X1 [K10604; EC 2.3.2.27]
* 120236482: ubiquitin-conjugating enzyme E2 L3-like [K04552; EC 2.3.2.23]
* CDC26 (120236502): anaphase-promoting complex subunit CDC26 isoform X1 [K03359]
* UBE2E3 (120236701): ubiquitin-conjugating enzyme E2 E3 [K20217; EC 2.3.2.23]
* 120236827: E3 ubiquitin-protein ligase RBX1-like [K03868; EC 2.3.2.32]
* 120237069: S-phase kinase-associated protein 1-like [K03094]
* 120237581: elongin-C-like [K03872]
* ANAPC7 (120237661): anaphase-promoting complex subunit 7 [K03354]
* SIAH1 (120238433): E3 ubiquitin-protein ligase SIAH1 isoform X1 [K04506; EC 2.3.2.27]
* UBE2B (120238510): ubiquitin-conjugating enzyme E2 B [K10574; EC 2.3.2.23]
* SKP1 (120238518): S-phase kinase-associated protein 1 [K03094]
* COP1 (120238567): E3 ubiquitin-protein ligase COP1 isoform X1 [K10143; EC 2.3.2.27]
* UBE2H (120238783): ubiquitin-conjugating enzyme E2 H isoform X1 [K10576; EC 2.3.2.23]
* PPIL2 (120238796): RING-type E3 ubiquitin-protein ligase PPIL2 [K10598; EC 5.2.1.8]
* UBE2L3 (120238832): ubiquitin-conjugating enzyme E2 L3 isoform X1 [K04552; EC 2.3.2.23]
* CBLB (120239104): E3 ubiquitin-protein ligase CBL-B isoform X1 [K22517; EC 2.3.2.27]
* RHOBTB2 (120239487): rho-related BTB domain-containing protein 2 isoform X1 [K07868]
* ERCC8 (120239505): DNA excision repair protein ERCC-8 isoform X1 [K10570]
* ANAPC13 (120239528): anaphase-promoting complex subunit 13 [K12456]
* UBE2S (120239641): ubiquitin-conjugating enzyme E2 S [K10583; EC 2.3.2.23]
* KLHL13 (120239868): kelch-like protein 13 isoform X1 [K10447]
* MAP3K1 (120239952): mitogen-activated protein kinase kinase kinase 1 [K04416; EC 2.7.11.25]
* SYVN1 (120240114): E3 ubiquitin-protein ligase synoviolin [K10601; EC 2.3.2.27]
* UBE2L6 (120240291): ubiquitin/ISG15-conjugating enzyme E2 L6 [K04553; EC 2.3.2.23]
* AIRE (120240667): autoimmune regulator [K10603]
* 120240784: ubiquitin-like [K02977]
* MDM2 (120240795): E3 ubiquitin-protein ligase Mdm2 isoform X1 [K06643; EC 2.3.2.27]
* 120240826: ubiquitin-40S ribosomal protein S27a-like [K02977]
* TRIM32 (120240963): E3 ubiquitin-protein ligase TRIM32 [K10607; EC 2.3.2.27]
* STUB1 (120241490): E3 ubiquitin-protein ligase CHIP isoform X1 [K09561; EC 2.3.2.27]
* ELOB (120241503): elongin-B [K03873]
* UBE2I (120241532): SUMO-conjugating enzyme UBC9 [K10577]
* UBE2R2 (120241729): ubiquitin-conjugating enzyme E2 R2 [K02207; EC 2.3.2.23]
* TRIM37 (120241919): E3 ubiquitin-protein ligase TRIM37 isoform X1 [K10608; EC 2.3.2.27]
* FZR1 (120242073): fizzy-related protein homolog isoform X1 [K03364]
* PIAS4 (120242097): E3 SUMO-protein ligase PIAS4 [K16065; EC 2.3.2.27]
* CDC34 (120242352): ubiquitin-conjugating enzyme E2 R1 isoform X1 [K02207; EC 2.3.2.23]
* UBE2J2 (120242547): ubiquitin-conjugating enzyme E2 J2 [K04554; EC 2.3.2.23]
* RNF7 (120242665): RING-box protein 2 isoform X1 [K10611]
* NHLRC1 (120242682): E3 ubiquitin-protein ligase NHLRC1 [K10602; EC 2.3.2.27]
* SAE1 (120242754): SUMO-activating enzyme subunit 1 [K10684; EC 6.2.1.45]
* ITCH (120242777): E3 ubiquitin-protein ligase Itchy homolog isoform X1 [K05632; EC 2.3.2.26]
* UBA3 (120242879): NEDD8-activating enzyme E1 catalytic subunit isoform X1 [K10686; EC 6.2.1.64]
* 120242943: ubiquitin-40S ribosomal protein S27a-like [K02977]
* RPS27A (120243162): ubiquitin-40S ribosomal protein S27a [K02977]
* BTRC (120243193): F-box/WD repeat-containing protein 1A isoform X1 [K03362]
* CBLC (120243253): E3 ubiquitin-protein ligase CBL-C [K22518; EC 2.3.2.27]
* UBE2C (120243272): ubiquitin-conjugating enzyme E2 C [K06688; EC 2.3.2.23]
* BIRC6 (120244017): baculoviral IAP repeat-containing protein 6 isoform X1 [K10586; EC 2.3.2.23]
* RHOBTB1 (120244133): rho-related BTB domain-containing protein 1 isoform X1 [K07868]
* SKP2 (120244162): S-phase kinase-associated protein 2 [K03875]
* CDC27 (120244248): cell division cycle protein 27 homolog isoform X1 [K03350]
* KEAP1 (120244455): kelch-like ECH-associated protein 1 [K10456]
* 120245021: ubiquitin-60S ribosomal protein L40-like isoform X1 [K02927]
* ANAPC15 (120245117): anaphase-promoting complex subunit 15 isoform X1 [K25228]
* UBE2D2 (120245629): ubiquitin-conjugating enzyme E2 D2 isoform X1 [K06689; EC 2.3.2.23]
* DDB1 (120246155): DNA damage-binding protein 1 [K10610]
* PRPF19 (120246197): pre-mRNA-processing factor 19 [K10599; EC 2.3.2.27]
* FANCL (120246281): E3 ubiquitin-protein ligase FANCL isoform X1 [K10606; EC 2.3.2.27]
* CUL1 (120246394): cullin-1 [K03347]
* 120246714: ubiquitin-conjugating enzyme E2 E3-like [K20217; EC 2.3.2.23]
* UBE2G1 (120246882): ubiquitin-conjugating enzyme E2 G1 [K10575; EC 2.3.2.23]
* 120246923: ubiquitin-conjugating enzyme E2 E2 [K20217; EC 2.3.2.23]
* UBE2E1 (120246927): ubiquitin-conjugating enzyme E2 E1 isoform X1 [K20217; EC 2.3.2.23]
* 120247214: LOW QUALITY PROTEIN: anaphase-promoting complex subunit 13-like [K12456]
* CUL2 (120247430): cullin-2 [K03870]
* ANAPC16 (120247570): anaphase-promoting complex subunit 16 [K25229]
* UBE3C (120247817): ubiquitin-protein ligase E3C [K10589; EC 2.3.2.26]
* ANAPC5 (120247819): anaphase-promoting complex subunit 5 isoform X1 [K03352]
* 120247899: ubiquitin-40S ribosomal protein S27a-like [K02977]
* UBE2G2 (120248682): ubiquitin-conjugating enzyme E2 G2 isoform X1 [K04555; EC 2.3.2.23]
* 120249038: LOW QUALITY PROTEIN: S-phase kinase-associated protein 1-like [K03094]
* FBXW8 (120249224): F-box/WD repeat-containing protein 8 [K10264]

Related pathways:
* Proteasome
